Glycolysis/gluconeogenesis in Lactobacillus gasseri MV 22
Subsystem of AGORA2 Lactobacillus gasseri MV 22, a genome-scale metabolic model of Lactobacillus gasseri MV 22, version 2.01. It holds 25 reactions and 37 genes.
Reactions are grouped by the subsystem they have in other AGORA2 strains.

- H2O + Salicin 6-phosphate => 2-(Hydroxymethyl)phenol + D-Glucose 6-phosphate in the cytoplasm. 6-phospho-beta-glucosidase (EC 3.2.1.86), encoded by Lactobacillus_gasseri_MV_22__.RAST.CDS.1605 or Lactobacillus_gasseri_MV_22__.RAST.CDS.239 or Lactobacillus_gasseri_MV_22__.RAST.CDS.59 or Lactobacillus_gasseri_MV_22__.RAST.CDS.1611 or Lactobacillus_gasseri_MV_22__.RAST.CDS.60 or Lactobacillus_gasseri_MV_22__.RAST.CDS.1616 or Lactobacillus_gasseri_MV_22__.RAST.CDS.1610 or Lactobacillus_gasseri_MV_22__.RAST.CDS.1615. MetaNetX MNXR68225.
- D-Glucose 6-phosphate <=> beta-D-glucose 6-phosphate in the cytoplasm. alpha-D-Glucose 6-phosphate ketol-isomerase (EC 5.3.1.9), encoded by Lactobacillus_gasseri_MV_22__.RAST.CDS.589. MetaNetX MNXR69084.
- beta-D-glucose 6-phosphate <=> D-Fructose 6-phosphate in the cytoplasm. beta-D-Glucose 6-phosphate ketol-isomerase (EC 5.3.1.9), encoded by Lactobacillus_gasseri_MV_22__.RAST.CDS.589. MetaNetX MNXR82946.
- ATP + D-Fructose 6-phosphate => ADP + D-Fructose 1,6-bisphosphate + H+ in the cytoplasm. Phosphofructokinase (EC 2.7.1.11), encoded by Lactobacillus_gasseri_MV_22__.RAST.CDS.995. MetaNetX MNXR102507.
- D-Fructose 1,6-bisphosphate <=> Dihydroxyacetone phosphate + Glyceraldehyde 3-phosphate in the cytoplasm. Fructose-Bisphosphate Aldolase (EC 4.1.2.13), encoded by Lactobacillus_gasseri_MV_22__.RAST.CDS.1304. Rhea 14732; KEGG R01068; MetaNetX MNXR99459.
- Dihydroxyacetone phosphate <=> Glyceraldehyde 3-phosphate in the cytoplasm. Triose-Phosphate Isomerase (EC 5.3.1.1), encoded by Lactobacillus_gasseri_MV_22__.RAST.CDS.533. KEGG R01015; MetaNetX MNXR104918.
- Glyceraldehyde 3-phosphate + NAD+ + phosphate <=> 3-Phospho-D-glyceroyl phosphate + H+ + NADH in the cytoplasm. Glyceraldehyde-3-Phosphate Dehydrogenase (EC 1.2.1.12, 1.2.1.59), encoded by Lactobacillus_gasseri_MV_22__.RAST.CDS.531. Rhea 10303; KEGG R01061; MetaNetX MNXR100040.
- 3-Phospho-D-glycerate + ATP <=> 3-Phospho-D-glyceroyl phosphate + ADP in the cytoplasm. Phosphoglycerate Kinase (EC 2.7.2.3), encoded by Lactobacillus_gasseri_MV_22__.RAST.CDS.532. Rhea 14804; KEGG R01512; MetaNetX MNXR102538.
- D-Glucose 6-phosphate <=> D-Fructose 6-phosphate in the cytoplasm. Glucose-6-Phosphate Isomerase (EC 5.3.1.9), encoded by Lactobacillus_gasseri_MV_22__.RAST.CDS.589. MetaNetX MNXR102535.
- beta D-Glucose 1-phosphate <=> beta-D-glucose 6-phosphate in the cytoplasm. phosphoglucomutase (EC 5.4.2.2), encoded by Lactobacillus_gasseri_MV_22__.RAST.CDS.1583. MetaNetX MNXR6562.
- D-Glucose 1-phosphate <=> D-Glucose 6-phosphate in the cytoplasm. Phosphoglucomutase (EC 5.4.2.2, 5.4.2.5, 5.4.2.8), no gene assigned. KEGG R08639; MetaNetX MNXR102548.
- H2O + Salicin 6-phosphate => 2-(Hydroxymethyl)phenol + beta-D-glucose 6-phosphate in the cytoplasm. Salicin 6 phosphate glucohydrolase (EC 3.2.1.86), encoded by Lactobacillus_gasseri_MV_22__.RAST.CDS.1615 or Lactobacillus_gasseri_MV_22__.RAST.CDS.1610 or Lactobacillus_gasseri_MV_22__.RAST.CDS.1616 or Lactobacillus_gasseri_MV_22__.RAST.CDS.60 or Lactobacillus_gasseri_MV_22__.RAST.CDS.1611 or Lactobacillus_gasseri_MV_22__.RAST.CDS.59 or Lactobacillus_gasseri_MV_22__.RAST.CDS.239 or Lactobacillus_gasseri_MV_22__.RAST.CDS.1605. MetaNetX MNXR54928.
- Arbutin 6-phosphate + H2O => D-Glucose 6-phosphate + Hydroquinone in the cytoplasm. Arbutin 6-phosphate glucohydrolase (EC 3.2.1.86), encoded by Lactobacillus_gasseri_MV_22__.RAST.CDS.1610 or Lactobacillus_gasseri_MV_22__.RAST.CDS.1615 or Lactobacillus_gasseri_MV_22__.RAST.CDS.1616 or Lactobacillus_gasseri_MV_22__.RAST.CDS.60 or Lactobacillus_gasseri_MV_22__.RAST.CDS.1611 or Lactobacillus_gasseri_MV_22__.RAST.CDS.59 or Lactobacillus_gasseri_MV_22__.RAST.CDS.239 or Lactobacillus_gasseri_MV_22__.RAST.CDS.1605. MetaNetX MNXR80352.
- Arbutin 6-phosphate + H2O => beta-D-glucose 6-phosphate + Hydroquinone in the cytoplasm. Arbutin 6-phosphate glucohydrolase (EC 3.2.1.86), encoded by Lactobacillus_gasseri_MV_22__.RAST.CDS.1616 or Lactobacillus_gasseri_MV_22__.RAST.CDS.1615 or Lactobacillus_gasseri_MV_22__.RAST.CDS.1610 or Lactobacillus_gasseri_MV_22__.RAST.CDS.1611 or Lactobacillus_gasseri_MV_22__.RAST.CDS.60 or Lactobacillus_gasseri_MV_22__.RAST.CDS.239 or Lactobacillus_gasseri_MV_22__.RAST.CDS.59 or Lactobacillus_gasseri_MV_22__.RAST.CDS.1605. MetaNetX MNXR79708.
- Ethanol + NAD+ <=> Acetaldehyde + H+ + NADH in the cytoplasm. alcohol dehydrogenase (ethanol) (EC 1.1.1.1, 1.1.1.71), encoded by Lactobacillus_gasseri_MV_22__.RAST.CDS.2202 or Lactobacillus_gasseri_MV_22__.RAST.CDS.300 or Lactobacillus_gasseri_MV_22__.RAST.CDS.2204. Rhea 25293; KEGG R00754; MetaNetX MNXR95725.
- 6-Phospho-beta-D-glucosyl-(1,4)-D-glucose + H2O => D-Glucose 6-phosphate + D-glucose in the cytoplasm. 6-phospho-beta-glucosidase (EC 3.2.1.86), encoded by Lactobacillus_gasseri_MV_22__.RAST.CDS.1616 or Lactobacillus_gasseri_MV_22__.RAST.CDS.1615 or Lactobacillus_gasseri_MV_22__.RAST.CDS.1610 or Lactobacillus_gasseri_MV_22__.RAST.CDS.1611 or Lactobacillus_gasseri_MV_22__.RAST.CDS.60 or Lactobacillus_gasseri_MV_22__.RAST.CDS.239 or Lactobacillus_gasseri_MV_22__.RAST.CDS.59 or Lactobacillus_gasseri_MV_22__.RAST.CDS.1605. MetaNetX MNXR93692.
- beta D-glucose <=> D-glucose in the cytoplasm. aldose 1-epimerase (glucose), reversible (EC 5.1.3.3), encoded by Lactobacillus_gasseri_MV_22__.RAST.CDS.520. MetaNetX MNXR93728.
- ATP + D-glucose => ADP + D-Glucose 6-phosphate + H+ in the cytoplasm. Hexokinase (D-Glucose:ATP) (EC 2.7.1.1, 2.7.1.2), no gene assigned. Rhea 17828; KEGG R00299; MetaNetX MNXR100612.
- D-Glycerate 2-phosphate <=> H2O + Phosphoenolpyruvate in the cytoplasm. Enolase (EC 4.2.1.11), encoded by Lactobacillus_gasseri_MV_22__.RAST.CDS.534 or Lactobacillus_gasseri_MV_22__.RAST.CDS.1042 or Lactobacillus_gasseri_MV_22__.RAST.CDS.1548 or Lactobacillus_gasseri_MV_22__.RAST.CDS.1549. Rhea 10167; KEGG R00658; MetaNetX MNXR97932.
- ADP + H+ + Phosphoenolpyruvate => ATP + Pyruvate in the cytoplasm. Pyruvate Kinase (EC 2.7.1.40), encoded by Lactobacillus_gasseri_MV_22__.RAST.CDS.994. Rhea 18160; KEGG R00200; MetaNetX MNXR103371.
- L-lactate + NAD+ <=> H+ + NADH + Pyruvate in the cytoplasm. L-Lactate Dehydrogenase (EC 1.1.1.27), encoded by Lactobacillus_gasseri_MV_22__.RAST.CDS.321 or Lactobacillus_gasseri_MV_22__.RAST.CDS.2095 or Lactobacillus_gasseri_MV_22__.RAST.CDS.1530 or Lactobacillus_gasseri_MV_22__.RAST.CDS.1529 or Lactobacillus_gasseri_MV_22__.RAST.CDS.1030. Rhea 23447; KEGG R00703; MetaNetX MNXR101040.
- ATP + D-Fructose 1-phosphate => ADP + D-Fructose 1,6-bisphosphate + H+ in the cytoplasm. fructose-1-phosphate kinase (EC 2.7.1.56), encoded by (Lactobacillus_gasseri_MV_22__.RAST.CDS.1644 or Lactobacillus_gasseri_MV_22__.RAST.CDS.1660) and (Lactobacillus_gasseri_MV_22__.RAST.CDS.100 or Lactobacillus_gasseri_MV_22__.RAST.CDS.169 or Lactobacillus_gasseri_MV_22__.RAST.CDS.1660 or Lactobacillus_gasseri_MV_22__.RAST.CDS.1644). MetaNetX MNXR2301.
- dihydrolipoamide + NAD+ => H+ + lipoamide + NADH in the cytoplasm. pyruvate dehydrogenase (dihydrolipoamide dehydrogenase) (EC 1.8.1.4), encoded by Lactobacillus_gasseri_MV_22__.RAST.CDS.308. MetaNetX MNXR55548.
- ATP + D-Tagatose 6-phosphate => ADP + H+ + D-Tagatose 1,6-biphosphate in the cytoplasm. Phosphofructokinase (EC 2.7.1.11), encoded by ((Lactobacillus_gasseri_MV_22__.RAST.CDS.1644 or Lactobacillus_gasseri_MV_22__.RAST.CDS.1660) and (Lactobacillus_gasseri_MV_22__.RAST.CDS.1644 or Lactobacillus_gasseri_MV_22__.RAST.CDS.1660 or Lactobacillus_gasseri_MV_22__.RAST.CDS.169 or Lactobacillus_gasseri_MV_22__.RAST.CDS.100)) or Lactobacillus_gasseri_MV_22__.RAST.CDS.995. MetaNetX MNXR4173.
- D-Glycerate 2-phosphate <=> 3-Phospho-D-glycerate in the cytoplasm. Phosphoglycerate Mutase (EC 5.4.2.1, 5.4.2.11, 5.4.2.12), encoded by Lactobacillus_gasseri_MV_22__.RAST.CDS.1636 or Lactobacillus_gasseri_MV_22__.RAST.CDS.1457 or Lactobacillus_gasseri_MV_22__.RAST.CDS.1635. Rhea 15904; KEGG R01518; MetaNetX MNXR102547.